Pathway: Arachidonic acid metabolism - Phoxinus phoxinus (Eurasian minnow)
KEGG pathway pphx00590
Organism: Phoxinus phoxinus (Eurasian minnow)
The steps and any description are KEGG's general ones. This genome's genes are matched to them by orthology.
Only part of this genome's gene assignments is listed here.
Class: Metabolism > Lipid metabolism

Reactions
Phosphatidylcholine <=> Arachidonate. Phosphatidylcholine + H2O <=> 1-Acyl-sn-glycero-3-phosphocholine + Arachidonate (R01317, EC 3.1.1.4). Catalysed by secretory phospholipase A2: pla2g3 (306992034), pla2g12a (307000963), pla2g10 (307002094), pla2g1b (307011121); phospholipase B1, membrane-associated: LOC306983465 (306983465), plb1 (307008908); cytosolic phospholipase A2: pla2g4ab (306983340), pla2g4aa (306999576); calcium-independent phospholipase A2: pla2g6 (306987686).
Arachidonate => Prostaglandin G2. Arachidonate + 2 Oxygen <=> Prostaglandin G2 (R01590, EC 1.14.99.1). Catalysed by prostaglandin-endoperoxide synthase 1: ptgs1 (306995397); prostaglandin-endoperoxide synthase 2: ptgs2b (306983341), ptgs2a (306999578).
Prostaglandin G2 => Prostaglandin H2. Prostaglandin H2 + Acceptor + H2O <=> Prostaglandin G2 + Reduced acceptor (R00073, EC 1.14.99.1). Catalysed by prostaglandin-endoperoxide synthase 1: ptgs1; prostaglandin-endoperoxide synthase 2: ptgs2b, ptgs2a.
Leukotriene A4 => Leukotriene B4. Leukotriene A4 + H2O <=> Leukotriene B4 (R03057, EC 3.3.2.6). Catalysed by leukotriene-A4 hydrolase: lta4h (307004781).
Arachidonate => 20-HETE. Arachidonate + [Reduced NADPH---hemoprotein reductase] + Oxygen <=> 20-HETE + [Oxidized NADPH---hemoprotein reductase] + H2O (R07041, EC 1.14.14.80). Catalysed by long-chain fatty acid omega-monooxygenase: cyp2u1 (306999916).
Arachidonate => 19(S)-HETE. Arachidonate + [Reduced NADPH---hemoprotein reductase] + Oxygen <=> 19(S)-HETE + [Oxidized NADPH---hemoprotein reductase] + H2O (R07046, EC 1.14.14.80). Catalysed by long-chain fatty acid omega-monooxygenase: cyp2u1.
